One subsystem of AGORA2 Lactobacillus gasseri ERR2221406, a genome-scale metabolic model of Lactobacillus gasseri ERR2221406, version 2.01: 4 reactions and 4 genes.
Reactions are grouped by the subsystem they have in other AGORA2 strains.

- S-Adenosyl-L-homocysteine + H2O <-> Adenine + S-Ribosyl-L-homocysteine in the cytoplasm. S-adenosylhomocysteine nucleosidase reversible (EC 3.2.2.9), encoded by ERR2221406.contigs.RAST.CDS.1709 and ERR2221406.contigs.RAST.CDS.1709.
- S-Ribosyl-L-homocysteine -> 4,5-dihydroxy-2,3-pentanedione + L-homocysteine in the cytoplasm. S-ribosylhomocysteine cleavage enzyme (EC 4.4.1.21), encoded by ERR2221406.contigs.RAST.CDS.302.
- L-Methionine Sulfoxide + Reduced thioredoxin <-> H2O + L-methionine + Oxidized thioredoxin in the cytoplasm. L-methionine-S-oxide reductase, reversible (EC 1.8.4.13, 1.8.4.14), encoded by ERR2221406.contigs.RAST.CDS.1310.
- ATP + H2O + L-methionine -> S-Adenosyl-L-methionine + phosphate + Diphosphate in the cytoplasm. Methionine Adenosyltransferase (EC 2.5.1.6), encoded by ERR2221406.contigs.RAST.CDS.1001.

Subsystem: Methionine and cysteine metabolism